PH01000001G1600 targets
Phyllostachys heterocycla, PlantRegMap

Method: promoter motif matches that lie in conserved elements or pass the FunTFBS conservation filter

Targets with a functional binding site (FunTFBS) (5):
PH01000341G0490 PH01000739G0680 PH01000432G0470 PH01002071G0330 PH01005398G0070

Targets with a motif in a conserved element (23):
PH01000523G0300, PH01003868G0040, PH01000810G0600, PH01000057G1960, PH01000057G1950, PH01000640G0550, PH01000622G0510, PH01000753G0720, PH01000972G0120, PH01001051G0210, PH01000041G2170, PH01000537G0850, PH01001343G0080, PH01000298G0850, PH01001247G0490, PH01000054G0330, PH01000365G1140, PH01002931G0070, PH01000600G0330, PH01000017G0070, PH01005493G0010, PH01000051G1290, PH01003268G0110
